Organism: Schrenkiella parvula
Source: MapMan bin assignment (PLAZA 5.0)

Genes assigned to this bin (2):
- Sp6g04840
- Sp7g20430

MapMan bin: Lipid metabolism > fatty acid biosynthesis > citrate shuttle > MPC pyruvate carrier complex > component MPC2
Identifier: 5.1.1.5.2
Parent bin: Lipid metabolism > fatty acid biosynthesis > citrate shuttle > MPC pyruvate carrier complex
